L-valine biosynthesis in Nocardioides cavernaquae

Class: Amino-acid biosynthesis. Proteins placed by automatic annotation (unreviewed entries).

Sub-pathway: L-valine from pyruvate
Step 1 of 4: acetolactate synthase (EC 2.2.1.6). Genes: D4739_01420 (A0A3A5H2K3), D4739_01425 (A0A3A5HAF1)
  2 pyruvate + H(+) = (2S)-2-acetolactate + CO2 [RHEA:25249]
Step 2 of 4: ketol-acid reductoisomerase (NADP(+)) (EC 1.1.1.86); ketol-acid reductoisomerase [NAD(P)(+)] (EC 1.1.1.383). Genes: ilvC (D4739_01415, A0A3A5H2Y2)
  (2R)-2,3-dihydroxy-3-methylbutanoate + NADP(+) = (2S)-2-acetolactate + NADPH + H(+) [RHEA:22068]
  (2R,3R)-2,3-dihydroxy-3-methylpentanoate + NADP(+) = (S)-2-ethyl-2-hydroxy-3-oxobutanoate + NADPH + H(+) [RHEA:13493]
Step 3 of 4: dihydroxy-acid dehydratase (EC 4.2.1.9). Genes: ilvD (D4739_01460, A0A3A5H550)
  (2R)-2,3-dihydroxy-3-methylbutanoate = 3-methyl-2-oxobutanoate + H2O [RHEA:24809]
  (2R,3R)-2,3-dihydroxy-3-methylpentanoate = (S)-3-methyl-2-oxopentanoate + H2O [RHEA:27694]
Step 4 of 4: branched-chain-amino-acid transaminase (EC 2.6.1.42). Genes: D4739_01350 (A0A3A5H2J5)
  L-leucine + 2-oxoglutarate = 4-methyl-2-oxopentanoate + L-glutamate [RHEA:18321]
  L-valine + 2-oxoglutarate = 3-methyl-2-oxobutanoate + L-glutamate [RHEA:24813]
  L-isoleucine + 2-oxoglutarate = (S)-3-methyl-2-oxopentanoate + L-glutamate [RHEA:24801]
